Pyridoxal 5'-phosphate biosynthesis in Nakamurella flava

Class: Cofactor biosynthesis. Proteins placed by automatic annotation (unreviewed entries).

Member: pyridoxal 5'-phosphate synthase (glutamine hydrolyzing) (EC 4.3.3.6). Genes: pdxS (FDO65_01000, A0A4U6QIV3)
  aldehydo-D-ribose 5-phosphate + D-glyceraldehyde 3-phosphate + L-glutamine = pyridoxal 5'-phosphate + L-glutamate + phosphate + 3 H2O + H(+) [RHEA:31507]
Member: pyridoxal 5'-phosphate synthase (glutamine hydrolyzing) (EC 4.3.3.6); glutaminase (EC 3.5.1.2). Genes: pdxT (FDO65_01045, A0A4U6QPB8)
  aldehydo-D-ribose 5-phosphate + D-glyceraldehyde 3-phosphate + L-glutamine = pyridoxal 5'-phosphate + L-glutamate + phosphate + 3 H2O + H(+) [RHEA:31507]
  L-glutamine + H2O = L-glutamate + NH4(+) [RHEA:15889]
